One subsystem of Path2Models BMID000000142642, a genome-scale metabolic model of Methylocystis sp. (strain SC2): 28 reactions and 25 genes.
The model assigns no subsystems; reactions are grouped by the KEGG pathway of their KEGG reaction, so a group may be only a fragment of its pathway. Arrows are two-way because the pipeline did not curate directions.

reaction | equation | compartment | EC | gene rule | PMID
L-Arginine:glycine amidinotransferase | L-ornithinium(1+) + guanidinoacetic acid zwitterion <=> glycine + L-argininium(1+) | intracellular | 2.1.4.1 | BN69_0965 | -
L-Serine:glyoxylate aminotransferase | L-serine + glyoxylate <=> glycine + 3-hydroxypyruvate | intracellular | 2.6.1.45 | BN69_1178 or BN69_0473 | -
5,10-Methylenetetrahydrofolate:glycine hydroxymethyltransferase | (6R)-5,10-methylenetetrahydrofolate + H2O + glycine <=> L-serine + (6S)-5,6,7,8-tetrahydrofolate | intracellular | 2.1.2.1 | BN69_0473 or BN69_2037 | -
L-Serine:pyruvate aminotransferase | pyruvate + L-serine <=> L-alanine zwitterion + 3-hydroxypyruvate | intracellular | 2.6.1.51 | BN69_1178 | -
D-Glycerate:NAD+ 2-oxidoreductase | H(+) + NADH(2-) + 3-hydroxypyruvate <=> D-glycerate + NAD(+) | intracellular | 1.1.1.26, 1.1.1.29, 1.1.1.79, 1.1.1.81 | BN69_1168 | -
D-Glycerate:NADP+ 2-oxidoreductase | H(+) + 3-hydroxypyruvate + NADPH <=> D-glycerate + NADP(+) | intracellular | 1.1.1.79, 1.1.1.81, 1.1.1.92 | BN69_1168 | -
L-Aspartate-4-semialdehyde:NADP+ oxidoreductase (phosphorylating) | H(+) + 4-phosphonato-L-aspartic acid(2-) + NADPH <=> L-aspartate 4-semialdehyde + NADP(+) + phosphate | intracellular | 1.2.1.11 | BN69_3222 | -
L-Homoserine:NAD+ oxidoreductase | H(+) + NADH(2-) + L-aspartate 4-semialdehyde <=> L-homoserine zwitterion + NAD(+) | intracellular | 1.1.1.3 | BN69_0101 | -
ATP:L-homoserine O-phosphotransferase | H(+) + O-phosphonato-L-homoserine(2-) + ADP <=> ATP + L-homoserine zwitterion | intracellular | 2.7.1.39 | BN69_0631 | -
L-homoserine:NADP+ oxidoreductase | H(+) + L-aspartate 4-semialdehyde + NADPH <=> L-homoserine zwitterion + NADP(+) | intracellular | 1.1.1.3 | BN69_0101 | -
3-Phospho-D-glycerate:NAD+ 2-oxidoreductase | H(+) + NADH(2-) + 3-phospho-hydroxypyruvate <=> 3-phospho-D-glycerate + NAD(+) | intracellular | 1.1.1.95 | BN69_1379 | -
2-Phospho-D-glycerate 2,3-phosphomutase | 3-phospho-D-glycerate <=> 2-phospho-D-glycerate | intracellular | 5.4.2.1, 5.4.2.4 | BN69_0311 | -
dihydrolipoylprotein:NAD+ oxidoreductase | H(+) + NADH(2-) + lipoylprotein <=> dihydrolipoylprotein + NAD(+) | intracellular | 1.8.1.4 | BN69_0961 or BN69_2982 | -
S-aminomethyldihydrolipoylprotein:(6S)-tetrahydrofolate aminomethyltransferase (ammonia-forming) | NH4(+) + dihydrolipoylprotein + (6R)-5,10-methylenetetrahydrofolate <=> (6S)-5,6,7,8-tetrahydrofolate + S(8)-aminomethyldihydrolipoylprotein | intracellular | 2.1.2.10 | BN69_2037 or BN69_0473 | -
glycine:lipoylprotein oxidoreductase (decarboxylating and acceptor-aminomethylating) | CO(2) + S(8)-aminomethyldihydrolipoylprotein <=> glycine + lipoylprotein | intracellular | 1.4.4.2 | BN69_2039 or BN69_2040 | -
Acetyl-CoA:glycine C-acetyltransferase | H(+) + CoA + L-2-amino-3-oxobutanoate <=> acetyl-CoA(4-) + glycine | intracellular | 2.3.1.29, 2.3.1.37 | BN69_2743 | -
succinyl-CoA:glycine C-succinyltransferase (decarboxylating) | H(+) + glycine + succinyl-CoA(5-) <=> CoA + CO(2) + 5-aminolevulinate | intracellular | 2.3.1.37 | BN69_2223 | -
Glycine:2-oxoglutarate aminotransferase | 2-oxoglutarate + glycine <=> glyoxylate + L-glutamate | intracellular | 2.6.1.4, 2.6.1.44 | BN69_1178 | -
3-Phosphoserine:2-oxoglutarate aminotransferase | 2-oxoglutarate + O-phospho-L-serine <=> 3-phospho-hydroxypyruvate + L-glutamate | intracellular | 2.6.1.52 | BN69_1378 | -
Glycine:ferricytochrome-c oxidoreductase (deaminating) | H2O + 2 ferricytochrome c + glycine <=> 2 H(+) + NH4(+) + 2 ferrocytochrome c + glyoxylate | intracellular | 1.4.2.1 | BN69_1178 | -
glycine:oxygen oxidoreductase (deaminating) | H2O + glycine + dioxygen <=> NH4(+) + hydrogen peroxide + glyoxylate | intracellular | 1.4.3.19, 1.4.3.3 | BN69_1178 | -
aminoacetone:oxygen oxidoreductase(deaminating) | NH4(+) + hydrogen peroxide + methylglyoxal <=> ammonioacetone + H2O + dioxygen | intracellular | 1.4.3.21, 1.4.3.4 | BN69_2636 | -
O-phospho-L-serine phosphohydrolase | H2O + O-phospho-L-serine <=> L-serine + phosphate | intracellular | 3.1.3.2, 3.1.3.26, 3.1.3.3, 3.1.3.8 | BN69_0402 | -
CDP-diacylglycerol:L-serine 3-phosphatidyltransferase | H(+) + CMP + 3-sn-phosphatidyl-L-serine <=> a CDP-diacylglycerol + L-serine | intracellular | 2.7.8.8 | BN69_3491 | -
L-serine hydro-lyase [adding 1-C-(indol-3-yl)glycerol 3-phosphate; L-tryptophan and glyceraldehyde-3-phosphate-forming] | H2O + D-glyceraldehyde 3-phosphate + L-tryptophan zwitterion <=> L-serine + (1S,2R)-1-C-(indol-3-yl)glycerol 3-phosphate(2-) | intracellular | 4.2.1.20 | BN69_1040 or BN69_2128 | -
ATP:L-aspartate 4-phosphotransferase | ATP + L-aspartate(1-) <=> 4-phosphonato-L-aspartic acid(2-) + ADP | intracellular | 2.7.2.4 | BN69_0380 | -
O-phospho-L-homoserine phosphate-lyase (adding water;L-threonine-forming) | O-phosphonato-L-homoserine(2-) + H2O <=> L-threonine zwitterion + phosphate | intracellular | 4.2.3.1, 4.2.99.2 | BN69_3056 | -
Trimethylaminoacetate:L-homosysteine S-methyltransferase | homocysteine zwitterion + betaine <=> N,N-dimethylglycine zwitterion + L-methionine zwitterion | intracellular | 2.1.1.5 | BN69_2262 | -

Subsystem: Glycine, serine and threonine metabolism